Streptococcus dysgalactiae subsp. equisimilis MGCS35660

Carbohydrate-active enzymes of this genome, by CAZy family (locus or protein name [GenBank protein]).
Taxonomy ID: 119602
Lineage: cellular organisms; Bacteria; Bacillati; Bacillota; Bacilli; Lactobacillales; Streptococcaceae; Streptococcus; Streptococcus dysgalactiae group; Streptococcus dysgalactiae
Glycoside Hydrolases (GH) in 33 proteins; GlycosylTransferases (GT) in 16 proteins; Polysaccharide Lyases (PL) in 2 proteins; Carbohydrate Esterases (CE) in 2 proteins; Carbohydrate-Binding Modules (CBM) in 8 proteins

GH1
  ABVA93_08240 [XHX35883.1]
  ABVA93_06930 [XHX35632.1]
  ABVA93_03145 [XHX36871.1]
GH2
  ABVA93_07320 (UidA) [XHX35705.1]
  ABVA93_08190 [XHX35873.1]
GH3
  ABVA93_07285 [XHX35698.1]
GH13
  ABVA93_09395 [XHX36090.1]
  ABVA93_01830 [XHX36635.1]
  ABVA93_01315 (DexB) [XHX36546.1]
  ABVA93_02965 [XHX36838.1]
  ABVA93_10340 (TreC) [XHX36263.1]
GH23
  ABVA93_05270 [XHX37275.1]
GH25
  ABVA93_03315 [XHX36905.1]
GH32
  ABVA93_09260 [XHX36063.1]
GH35
  ABVA93_03925 [XHX37021.1]
GH38
  ABVA93_08260 [XHX35887.1]
GH73
  ABVA93_01575 [XHX36596.1]
  ABVA93_04595 [XHX37148.1]
  ABVA93_09055 [XHX36026.1]
  ABVA93_04590 [XHX37147.1]
  ABVA93_03805 [XHX36997.1]
GH77
  ABVA93_06790 (MalQ) [XHX35606.1]
GH84
  ABVA93_08245 [XHX35884.1]
GH88
  ABVA93_03465 [XHX36933.1]
GH92
  ABVA93_08230 [XHX35881.1]
GH125
  ABVA93_08255 [XHX35886.1]
GHnc
  ABVA93_09220 [XHX36055.1]
  ABVA93_05370 [XHX37292.1]
  ABVA93_10735 [XHX36334.1]
GT2
  ABVA93_04305 [XHX37091.1]
  ABVA93_04290 [XHX37088.1]
  ABVA93_04315 [XHX37093.1]
  ABVA93_02935 [XHX36833.1]
GT4
  ABVA93_02970 [XHX36839.1]
  ABVA93_04330 [XHX37096.1]
  ABVA93_02975 [XHX36840.1]
  ABVA93_04285 (Cps2T) [XHX37087.1]
GT5
  ABVA93_04130 (GlgA) [XHX37059.1]
GT28
  ABVA93_07835 [XHX35808.1]
GT35
  ABVA93_06785 (GlgP) [XHX35605.1]
GT51
  ABVA93_08540 (Pbp1A) [XHX35928.1]
  ABVA93_10190 (Pbp2A) [XHX36236.1]
  ABVA93_00770 (Pbp1B) [XHX36449.1]
GT119
  ABVA93_04010 [XHX37036.1]
  ABVA93_03350 [XHX36912.1]
PL12
  ABVA93_03445 [XHX36929.1]
CE4
  ABVA93_07390 [XHX35719.1]
CE9
  ABVA93_08710 (NagA) [XHX35961.1]
CBM34+GH13
  ABVA93_06840 [XHX35616.1]
CBM41+CBM41+CBM48+GH13
  ABVA93_01320 [XHX36547.1]
CBM41+CBM48+GH13
  ABVA93_04110 (PulA) [XHX37368.1]
CBM48+GH13
  ABVA93_04115 (GlgB) [XHX37056.1]
CBM50
  ABVA93_02710 [XHX36797.1]
CBM70+PL8
  ABVA93_03495 [XHX36939.1]